Biotin biosynthesis in Verruconis gallopava

Class: Cofactor biosynthesis. Proteins placed by automatic annotation (unreviewed entries).

Other members. Genes: PV09_05424 (A0A0D2A8W3), PV09_05545 (A0A0D2AVZ3)
